AGORA2 Mycobacterium abscessus subsp bolletii BD: Transport, extracellular (part 1 of 2)
Organism: Mycobacterium abscessus subsp bolletii BD
142 reactions and 92 genes.
Reactions are grouped by the subsystem they have in other AGORA2 strains.

- 5-Aminosalicylic Acid (Mesalamine) [extracellular] ⇌ 5-Aminosalicylic Acid (Mesalamine) [cytoplasm]. 5-aminosalicylic acid permease, no gene assigned.
- 4-Aminobutanoate [extracellular] + H+ [extracellular] ⇌ 4-Aminobutanoate [cytoplasm] + H+ [cytoplasm]. Transport of 4-Aminobutyrate  via Proton Symport, Reversible, encoded by Mycobacterium_abscessus_subsp_bolletii_BD__.RAST.CDS.4989.
- N-Acetyl-5-Aminosalicylic Acid [cytoplasm] ⇌ N-Acetyl-5-Aminosalicylic Acid [extracellular]. N-Acetyl-5-Aminosalicylic Acid permease, no gene assigned.
- N-Acetylisoniazid [cytoplasm] ⇌ N-Acetylisoniazid [extracellular]. N-Acetylisoniazid permease, no gene assigned.
- Acetate [extracellular] ⇌ Acetate [cytoplasm]. acetate transporter, no gene assigned.
- Adenosine [extracellular] + H+ [extracellular] ⇌ Adenosine [cytoplasm] + H+ [cytoplasm]. Adenosine Transport Cnt3, encoded by Mycobacterium_abscessus_subsp_bolletii_BD__.RAST.CDS.4746.
- Adenosylcobalamin [extracellular] + ATP [cytoplasm] + H2O [cytoplasm] → Adenosylcobalamin [cytoplasm] + ADP [cytoplasm] + H+ [cytoplasm] + phosphate [cytoplasm]. Adenosylcobalamin transport via ABC system, encoded by 1091046.3.449_54.peg.
- L-alanyl-L-aspartate [extracellular] + ATP [cytoplasm] + H2O [cytoplasm] → ADP [cytoplasm] + L-alanyl-L-aspartate [cytoplasm] + H+ [cytoplasm] + phosphate [cytoplasm]. L-alanyl-L-aspartate transport via ABC system, encoded by Mycobacterium_abscessus_subsp_bolletii_BD__.RAST.CDS.990 or Mycobacterium_abscessus_subsp_bolletii_BD__.RAST.CDS.669 or Mycobacterium_abscessus_subsp_bolletii_BD__.RAST.CDS.2768 or Mycobacterium_abscessus_subsp_bolletii_BD__.RAST.CDS.412.
- L-alanyl-L-glutamine [extracellular] + ATP [cytoplasm] + H2O [cytoplasm] → ADP [cytoplasm] + L-alanyl-L-glutamine [cytoplasm] + H+ [cytoplasm] + phosphate [cytoplasm]. L-alanyl-L-glutamine transport via ABC system, encoded by Mycobacterium_abscessus_subsp_bolletii_BD__.RAST.CDS.990 or Mycobacterium_abscessus_subsp_bolletii_BD__.RAST.CDS.669 or Mycobacterium_abscessus_subsp_bolletii_BD__.RAST.CDS.412 or Mycobacterium_abscessus_subsp_bolletii_BD__.RAST.CDS.2768.
- L-alanyl-L-glutamate [extracellular] + ATP [cytoplasm] + H2O [cytoplasm] → ADP [cytoplasm] + L-alanyl-L-glutamate [cytoplasm] + H+ [cytoplasm] + phosphate [cytoplasm]. L-alanyl-L-glutamate transport via ABC system, encoded by Mycobacterium_abscessus_subsp_bolletii_BD__.RAST.CDS.990 or Mycobacterium_abscessus_subsp_bolletii_BD__.RAST.CDS.669 or Mycobacterium_abscessus_subsp_bolletii_BD__.RAST.CDS.2768 or Mycobacterium_abscessus_subsp_bolletii_BD__.RAST.CDS.412.
- L-alanylglycine [extracellular] + ATP [cytoplasm] + H2O [cytoplasm] → ADP [cytoplasm] + L-alanylglycine [cytoplasm] + H+ [cytoplasm] + phosphate [cytoplasm]. L-alanylglycine transport via ABC system, encoded by Mycobacterium_abscessus_subsp_bolletii_BD__.RAST.CDS.990 or Mycobacterium_abscessus_subsp_bolletii_BD__.RAST.CDS.669 or Mycobacterium_abscessus_subsp_bolletii_BD__.RAST.CDS.2768 or Mycobacterium_abscessus_subsp_bolletii_BD__.RAST.CDS.412.
- L-alanyl-L-histidine [extracellular] + ATP [cytoplasm] + H2O [cytoplasm] → ADP [cytoplasm] + L-alanyl-L-histidine [cytoplasm] + H+ [cytoplasm] + phosphate [cytoplasm]. L-alanyl-L-histidine transport via ABC system, encoded by Mycobacterium_abscessus_subsp_bolletii_BD__.RAST.CDS.990 or Mycobacterium_abscessus_subsp_bolletii_BD__.RAST.CDS.669 or Mycobacterium_abscessus_subsp_bolletii_BD__.RAST.CDS.412 or Mycobacterium_abscessus_subsp_bolletii_BD__.RAST.CDS.2768.
- L-alanyl-L-leucine [extracellular] + ATP [cytoplasm] + H2O [cytoplasm] → ADP [cytoplasm] + L-alanyl-L-leucine [cytoplasm] + H+ [cytoplasm] + phosphate [cytoplasm]. L-alanyl-L-leucine transport via ABC system, encoded by Mycobacterium_abscessus_subsp_bolletii_BD__.RAST.CDS.990 or Mycobacterium_abscessus_subsp_bolletii_BD__.RAST.CDS.669 or Mycobacterium_abscessus_subsp_bolletii_BD__.RAST.CDS.2768 or Mycobacterium_abscessus_subsp_bolletii_BD__.RAST.CDS.412.
- L-alanine [extracellular] ⇌ L-alanine [cytoplasm]. Transport of Alanine via Pat4, encoded by 1091046.3.3724.peg.
- L-alanyl-L-threonine [extracellular] + ATP [cytoplasm] + H2O [cytoplasm] → ADP [cytoplasm] + L-alanyl-L-threonine [cytoplasm] + H+ [cytoplasm] + phosphate [cytoplasm]. L-alanyl-L-threonine transport via ABC system, encoded by Mycobacterium_abscessus_subsp_bolletii_BD__.RAST.CDS.990 or Mycobacterium_abscessus_subsp_bolletii_BD__.RAST.CDS.669 or Mycobacterium_abscessus_subsp_bolletii_BD__.RAST.CDS.412 or Mycobacterium_abscessus_subsp_bolletii_BD__.RAST.CDS.2768.
- Allantoin [extracellular] + H+ [extracellular] ⇌ Allantoin [cytoplasm] + H+ [cytoplasm]. Allatoin transport in via proton symport, encoded by Mycobacterium_abscessus_subsp_bolletii_BD__.RAST.CDS.3371 or Mycobacterium_abscessus_subsp_bolletii_BD__.RAST.CDS.2702 or Mycobacterium_abscessus_subsp_bolletii_BD__.RAST.CDS.1971.
- L-arabinose [extracellular] + ATP [cytoplasm] + H2O [cytoplasm] → ADP [cytoplasm] + L-arabinose [cytoplasm] + H+ [cytoplasm] + phosphate [cytoplasm]. L-arabinose transport via ABC system (EC 3.6.3.17), encoded by unknown genes and Mycobacterium_abscessus_subsp_bolletii_BD__.RAST.CDS.1751.
- ATP [cytoplasm] + butanesulfonate [extracellular] + H2O [cytoplasm] → ADP [cytoplasm] + butanesulfonate [cytoplasm] + H+ [cytoplasm] + phosphate [cytoplasm]. butanesulfonate transport via ABC system, encoded by Mycobacterium_abscessus_subsp_bolletii_BD__.RAST.CDS.2103 and Mycobacterium_abscessus_subsp_bolletii_BD__.RAST.CDS.2105 and (Mycobacterium_abscessus_subsp_bolletii_BD__.RAST.CDS.2104 or Mycobacterium_abscessus_subsp_bolletii_BD__.RAST.CDS.1108).
- Benzamide [extracellular] + H+ [extracellular] ⇌ Benzamide [cytoplasm] + H+ [cytoplasm]. Benzamide transport via proton symport, no gene assigned.
- benzoate [cytoplasm] → benzoate [extracellular]. beta-glucuronidase reaction product export Benzoate, no gene assigned.
- calcium(2+) [extracellular] + H+ [cytoplasm] → calcium(2+) [cytoplasm] + H+ [extracellular]. Calcium transport via proton antiport, irreversible, no gene assigned.
- ATP [cytoplasm] + Cob(I)alamin [extracellular] + H2O [cytoplasm] → ADP [cytoplasm] + Cob(I)alamin [cytoplasm] + H+ [cytoplasm] + phosphate [cytoplasm]. Cob(1)alamin transport via ABC system (EC 3.6.3.33), encoded by unknown gene and Mycobacterium_abscessus_subsp_bolletii_BD__.RAST.CDS.497 and unknown gene and Mycobacterium_abscessus_subsp_bolletii_BD__.RAST.CDS.498.
- ATP [cytoplasm] + Cob(II)alamin [extracellular] + H2O [cytoplasm] → ADP [cytoplasm] + Cob(II)alamin [cytoplasm] + H+ [cytoplasm] + phosphate [cytoplasm]. Cob(II)alamin transport via ABC system, encoded by Mycobacterium_abscessus_subsp_bolletii_BD__.RAST.CDS.497 and unknown gene and Mycobacterium_abscessus_subsp_bolletii_BD__.RAST.CDS.498.
- ATP [cytoplasm] + Cadmium [cytoplasm] + H2O [cytoplasm] → ADP [cytoplasm] + Cadmium [extracellular] + H+ [cytoplasm] + phosphate [cytoplasm]. cadmium transport out via ABC system (EC 3.6.3.3, 3.6.3.46), encoded by Mycobacterium_abscessus_subsp_bolletii_BD__.RAST.CDS.4098.
- Cadmium [cytoplasm] + H+ [extracellular] + potassium [extracellular] ⇌ Cadmium [extracellular] + H+ [cytoplasm] + potassium [cytoplasm]. cadmium transport out via antiport, reversible, encoded by Mycobacterium_abscessus_subsp_bolletii_BD__.RAST.CDS.2500 or Mycobacterium_abscessus_subsp_bolletii_BD__.RAST.CDS.192.
- potassium [extracellular] ⇌ potassium [cytoplasm]. potassium transport via uniport reversible (facilitated diffusion), no gene assigned.
- H+ [extracellular] + potassium [cytoplasm] → H+ [cytoplasm] + potassium [extracellular]. potassium proton antiporter irreversible, encoded by Mycobacterium_abscessus_subsp_bolletii_BD__.RAST.CDS.2890 or Mycobacterium_abscessus_subsp_bolletii_BD__.RAST.CDS.4878 or Mycobacterium_abscessus_subsp_bolletii_BD__.RAST.CDS.2891.
- ATP [cytoplasm] + H2O [cytoplasm] + potassium [extracellular] → ADP [cytoplasm] + H+ [extracellular] + potassium [cytoplasm] + phosphate [cytoplasm]. H+/K+ Gastric/Non-Gastric P-ATPase And ABC ATPase (EC 3.6.3.10, 3.6.3.12), encoded by Mycobacterium_abscessus_subsp_bolletii_BD__.RAST.CDS.3168 or Mycobacterium_abscessus_subsp_bolletii_BD__.RAST.CDS.3169 or Mycobacterium_abscessus_subsp_bolletii_BD__.RAST.CDS.3167.
- H+ [extracellular] + potassium [extracellular] + Zinc [cytoplasm] ⇌ H+ [cytoplasm] + potassium [cytoplasm] + Zinc [extracellular]. Zinc transport out via antiport, encoded by Mycobacterium_abscessus_subsp_bolletii_BD__.RAST.CDS.2500 or Mycobacterium_abscessus_subsp_bolletii_BD__.RAST.CDS.192.
- ATP [cytoplasm] + H2O [cytoplasm] + Zinc [extracellular] → ADP [cytoplasm] + H+ [cytoplasm] + phosphate [cytoplasm] + Zinc [cytoplasm]. zinc transport via ABC system (EC 3.6.3.5), encoded by Mycobacterium_abscessus_subsp_bolletii_BD__.RAST.CDS.526 and Mycobacterium_abscessus_subsp_bolletii_BD__.RAST.CDS.524 and Mycobacterium_abscessus_subsp_bolletii_BD__.RAST.CDS.525.
- ATP [cytoplasm] + L-cysteinylglycine [extracellular] + H2O [cytoplasm] → ADP [cytoplasm] + L-cysteinylglycine [cytoplasm] + H+ [cytoplasm] + phosphate [cytoplasm]. L-cysteinylglycine transport via ABC system, encoded by Mycobacterium_abscessus_subsp_bolletii_BD__.RAST.CDS.990 or Mycobacterium_abscessus_subsp_bolletii_BD__.RAST.CDS.669 or Mycobacterium_abscessus_subsp_bolletii_BD__.RAST.CDS.412 or Mycobacterium_abscessus_subsp_bolletii_BD__.RAST.CDS.2768.
- CO2 [extracellular] ⇌ CO2 [cytoplasm]. CO2 Transporter via Diffusion, no gene assigned.
- Co2+ [cytoplasm] ⇌ Co2+ [extracellular]. cobalt transport in/out via permease (no H+), encoded by Mycobacterium_abscessus_subsp_bolletii_BD__.RAST.CDS.1410.
- cytosine [extracellular] + H+ [extracellular] → cytosine [cytoplasm] + H+ [cytoplasm]. cytosine transport in via proton symport, encoded by Mycobacterium_abscessus_subsp_bolletii_BD__.RAST.CDS.3371 or Mycobacterium_abscessus_subsp_bolletii_BD__.RAST.CDS.1971 or Mycobacterium_abscessus_subsp_bolletii_BD__.RAST.CDS.2702.
- Cytidine [extracellular] + H+ [extracellular] ⇌ Cytidine [cytoplasm] + H+ [cytoplasm]. Cytidine Transport in via Proton Symport, Reversible, encoded by Mycobacterium_abscessus_subsp_bolletii_BD__.RAST.CDS.4746.
- 2-deoxyadenosine [extracellular] + H+ [extracellular] ⇌ 2-deoxyadenosine [cytoplasm] + H+ [cytoplasm]. deoxyadenosine transport in via proton symport reversible, encoded by unknown gene and Mycobacterium_abscessus_subsp_bolletii_BD__.RAST.CDS.4746.
- D-alanine [extracellular] + H+ [extracellular] ⇌ D-alanine [cytoplasm] + H+ [cytoplasm]. D-Alanine Transport via Proton Symport, encoded by Mycobacterium_abscessus_subsp_bolletii_BD__.RAST.CDS.3914 or (unknown gene and Mycobacterium_abscessus_subsp_bolletii_BD__.RAST.CDS.3914).
- Deoxycytidine [extracellular] + H+ [extracellular] ⇌ Deoxycytidine [cytoplasm] + H+ [cytoplasm]. deoxycytidine transport in via proton symport reversible, encoded by Mycobacterium_abscessus_subsp_bolletii_BD__.RAST.CDS.4746.
- ATP [cytoplasm] + Gemcitabine [extracellular] + H2O [cytoplasm] → ADP [cytoplasm] + Gemcitabine [cytoplasm] + H+ [cytoplasm] + phosphate [cytoplasm]. Gemcitabine (2,2-difluorodeoxycytidine) Purine nucleoside ABC transporter, no gene assigned.
- 2,2-Difluorodeoxyuridine [cytoplasm] → 2,2-Difluorodeoxyuridine [extracellular]. 2,2-Difluorodeoxyuridine export, no gene assigned.
- Deoxyguanosine [extracellular] + H+ [extracellular] → Deoxyguanosine [cytoplasm] + H+ [cytoplasm]. deoxyguanosine transport in via proton symport, encoded by Mycobacterium_abscessus_subsp_bolletii_BD__.RAST.CDS.4746.
- 2,3-dihydroxicinnamic acid [extracellular] + H+ [extracellular] ⇌ 2,3-dihydroxicinnamic acid [cytoplasm] + H+ [cytoplasm]. 2,3-dihydroxicinnamic acid transport in via proton symport reversible, no gene assigned.
- 3-(2,3-Dihydroxyphenyl)propanoate [extracellular] + H+ [extracellular] ⇌ 3-(2,3-Dihydroxyphenyl)propanoate [cytoplasm] + H+ [cytoplasm]. 3-(2,3-Dihydroxyphenyl)propanoate transport in via proton symport reversible, no gene assigned.
- Deoxyinosine [extracellular] + H+ [extracellular] → Deoxyinosine [cytoplasm] + H+ [cytoplasm]. deoxyinosine transport in via proton symport, encoded by Mycobacterium_abscessus_subsp_bolletii_BD__.RAST.CDS.4746.
- H+ [extracellular] + D-serine [extracellular] ⇌ H+ [cytoplasm] + D-serine [cytoplasm]. d_Serine transport via proton symport, encoded by Mycobacterium_abscessus_subsp_bolletii_BD__.RAST.CDS.3914.
- Deoxyuridine [extracellular] + H+ [extracellular] → Deoxyuridine [cytoplasm] + H+ [cytoplasm]. deoxyuridine transport in via proton symport, encoded by Mycobacterium_abscessus_subsp_bolletii_BD__.RAST.CDS.4746.
- Ethanolamine [extracellular] + H+ [extracellular] → Ethanolamine [cytoplasm] + H+ [cytoplasm]. Ethanolamine transport in via proton symport, encoded by Mycobacterium_abscessus_subsp_bolletii_BD__.RAST.CDS.3876 or Mycobacterium_abscessus_subsp_bolletii_BD__.RAST.CDS.2678.
- ATP [cytoplasm] + ethanesulfonate [extracellular] + H2O [cytoplasm] → ADP [cytoplasm] + ethanesulfonate [cytoplasm] + H+ [cytoplasm] + phosphate [cytoplasm]. ethanesulfonate transport via ABC system, encoded by Mycobacterium_abscessus_subsp_bolletii_BD__.RAST.CDS.2103 and Mycobacterium_abscessus_subsp_bolletii_BD__.RAST.CDS.2105 and (Mycobacterium_abscessus_subsp_bolletii_BD__.RAST.CDS.2104 or Mycobacterium_abscessus_subsp_bolletii_BD__.RAST.CDS.1108).
- ATP [cytoplasm] + Fe2+ [extracellular] + H2O [cytoplasm] → ADP [cytoplasm] + Fe2+ [cytoplasm] + H+ [cytoplasm] + phosphate [cytoplasm]. iron (II) transport via ABC system, no gene assigned.
- ATP [cytoplasm] + Fe3+ [extracellular] + H2O [cytoplasm] → ADP [cytoplasm] + Fe3+ [cytoplasm] + H+ [cytoplasm] + phosphate [cytoplasm]. iron (III) transport via ABC system (EC 3.6.3.30), no gene assigned.
- Fe3+ [extracellular] → Fe3+ [cytoplasm]. iron III transport, encoded by Mycobacterium_abscessus_subsp_bolletii_BD__.RAST.CDS.1194 and (Mycobacterium_abscessus_subsp_bolletii_BD__.RAST.CDS.1192 or Mycobacterium_abscessus_subsp_bolletii_BD__.RAST.CDS.1193).
- ATP [cytoplasm] + 2 Citrate [extracellular] + Fe3+ [extracellular] + H2O [cytoplasm] → ADP [cytoplasm] + 2 Citrate [cytoplasm] + Fe3+ [cytoplasm] + H+ [cytoplasm] + phosphate [cytoplasm]. iron (III) dicitrate transport via ABC system, encoded by Mycobacterium_abscessus_subsp_bolletii_BD__.RAST.CDS.3327.
- glycolaldehyde [extracellular] ⇌ glycolaldehyde [cytoplasm]. Glycoaldehydye reversible transport, no gene assigned.
- ATP [cytoplasm] + D-glucose [extracellular] + H2O [cytoplasm] → ADP [cytoplasm] + D-glucose [cytoplasm] + H+ [cytoplasm] + phosphate [cytoplasm]. D-glucose transport via ABC system (EC 3.6.3.17), encoded by unknown genes and Mycobacterium_abscessus_subsp_bolletii_BD__.RAST.CDS.1751.
- D-glucose [extracellular] + H+ [extracellular] → D-glucose [cytoplasm] + H+ [cytoplasm]. D-glucose transport in via proton symport, encoded by Mycobacterium_abscessus_subsp_bolletii_BD__.RAST.CDS.642 or Mycobacterium_abscessus_subsp_bolletii_BD__.RAST.CDS.2512.
- ATP [cytoplasm] + Glycyl-L-asparagine [extracellular] + H2O [cytoplasm] → ADP [cytoplasm] + Glycyl-L-asparagine [cytoplasm] + H+ [cytoplasm] + phosphate [cytoplasm]. Glycyl-L-asparagine transport via ABC system, encoded by Mycobacterium_abscessus_subsp_bolletii_BD__.RAST.CDS.990 or Mycobacterium_abscessus_subsp_bolletii_BD__.RAST.CDS.669 or Mycobacterium_abscessus_subsp_bolletii_BD__.RAST.CDS.412 or Mycobacterium_abscessus_subsp_bolletii_BD__.RAST.CDS.2768.
- ATP [cytoplasm] + Glycyl-L-aspartate [extracellular] + H2O [cytoplasm] → ADP [cytoplasm] + Glycyl-L-aspartate [cytoplasm] + H+ [cytoplasm] + phosphate [cytoplasm]. Glycyl-L-aspartate transport via ABC system, encoded by Mycobacterium_abscessus_subsp_bolletii_BD__.RAST.CDS.990 or Mycobacterium_abscessus_subsp_bolletii_BD__.RAST.CDS.669 or Mycobacterium_abscessus_subsp_bolletii_BD__.RAST.CDS.412 or Mycobacterium_abscessus_subsp_bolletii_BD__.RAST.CDS.2768.
- ATP [cytoplasm] + glycine betaine [extracellular] + H2O [cytoplasm] → ADP [cytoplasm] + glycine betaine [cytoplasm] + H+ [cytoplasm] + phosphate [cytoplasm]. Glycine betaine transport via ABC system, encoded by Mycobacterium_abscessus_subsp_bolletii_BD__.RAST.CDS.252 or Mycobacterium_abscessus_subsp_bolletii_BD__.RAST.CDS.1262 or Mycobacterium_abscessus_subsp_bolletii_BD__.RAST.CDS.250 or Mycobacterium_abscessus_subsp_bolletii_BD__.RAST.CDS.251 or Mycobacterium_abscessus_subsp_bolletii_BD__.RAST.CDS.254.
- ATP [cytoplasm] + Gly-Cys [extracellular] + H2O [cytoplasm] → ADP [cytoplasm] + Gly-Cys [cytoplasm] + H+ [cytoplasm] + phosphate [cytoplasm]. Gly-Cys ABC transporter, encoded by Mycobacterium_abscessus_subsp_bolletii_BD__.RAST.CDS.990 or Mycobacterium_abscessus_subsp_bolletii_BD__.RAST.CDS.669 or Mycobacterium_abscessus_subsp_bolletii_BD__.RAST.CDS.2768 or Mycobacterium_abscessus_subsp_bolletii_BD__.RAST.CDS.412.
- Glycerol [cytoplasm] ⇌ Glycerol [extracellular]. Glycerol Transport via Channel, encoded by Mycobacterium_abscessus_subsp_bolletii_BD__.RAST.CDS.366.
- ATP [cytoplasm] + Glycyl-L-glutamine [extracellular] + H2O [cytoplasm] → ADP [cytoplasm] + Glycyl-L-glutamine [cytoplasm] + H+ [cytoplasm] + phosphate [cytoplasm]. Glycyl-L-glutamine transport via ABC system, encoded by Mycobacterium_abscessus_subsp_bolletii_BD__.RAST.CDS.990 or Mycobacterium_abscessus_subsp_bolletii_BD__.RAST.CDS.669 or Mycobacterium_abscessus_subsp_bolletii_BD__.RAST.CDS.2768 or Mycobacterium_abscessus_subsp_bolletii_BD__.RAST.CDS.412.
- ATP [cytoplasm] + Glycyl-L-glutamate [extracellular] + H2O [cytoplasm] → ADP [cytoplasm] + Glycyl-L-glutamate [cytoplasm] + H+ [cytoplasm] + phosphate [cytoplasm]. Glycyl-L-glutamate transport via ABC system, encoded by Mycobacterium_abscessus_subsp_bolletii_BD__.RAST.CDS.990 or Mycobacterium_abscessus_subsp_bolletii_BD__.RAST.CDS.669 or Mycobacterium_abscessus_subsp_bolletii_BD__.RAST.CDS.2768 or Mycobacterium_abscessus_subsp_bolletii_BD__.RAST.CDS.412.
- Glycylleucine [extracellular] + H+ [extracellular] → Glycylleucine [cytoplasm] + H+ [cytoplasm]. Transport of Glycylleucine by the Apical Pept1 Amino Acid Transporters, encoded by Mycobacterium_abscessus_subsp_bolletii_BD__.RAST.CDS.990 or Mycobacterium_abscessus_subsp_bolletii_BD__.RAST.CDS.669 or Mycobacterium_abscessus_subsp_bolletii_BD__.RAST.CDS.412 or Mycobacterium_abscessus_subsp_bolletii_BD__.RAST.CDS.2768.
- ATP [cytoplasm] + Glycyl-L-methionine [extracellular] + H2O [cytoplasm] → ADP [cytoplasm] + Glycyl-L-methionine [cytoplasm] + H+ [cytoplasm] + phosphate [cytoplasm]. Glycyl-L-methionine transport via ABC system, encoded by Mycobacterium_abscessus_subsp_bolletii_BD__.RAST.CDS.990 or Mycobacterium_abscessus_subsp_bolletii_BD__.RAST.CDS.669 or Mycobacterium_abscessus_subsp_bolletii_BD__.RAST.CDS.412 or Mycobacterium_abscessus_subsp_bolletii_BD__.RAST.CDS.2768.
- ATP [cytoplasm] + Glycylphenylalanine [extracellular] + H2O [cytoplasm] → ADP [cytoplasm] + Glycylphenylalanine [cytoplasm] + H+ [cytoplasm] + phosphate [cytoplasm]. Glycyl-L-phenylalanine transport via ABC system, encoded by Mycobacterium_abscessus_subsp_bolletii_BD__.RAST.CDS.990 or Mycobacterium_abscessus_subsp_bolletii_BD__.RAST.CDS.669 or Mycobacterium_abscessus_subsp_bolletii_BD__.RAST.CDS.2768 or Mycobacterium_abscessus_subsp_bolletii_BD__.RAST.CDS.412.
- ATP [cytoplasm] + Glycylproline [extracellular] + H2O [cytoplasm] → ADP [cytoplasm] + Glycylproline [cytoplasm] + H+ [cytoplasm] + phosphate [cytoplasm]. Glycyl-L-proline transport via ABC system, encoded by Mycobacterium_abscessus_subsp_bolletii_BD__.RAST.CDS.990 or Mycobacterium_abscessus_subsp_bolletii_BD__.RAST.CDS.669 or Mycobacterium_abscessus_subsp_bolletii_BD__.RAST.CDS.2768 or Mycobacterium_abscessus_subsp_bolletii_BD__.RAST.CDS.412.
- ATP [cytoplasm] + Glycyl-L-tyrosine [extracellular] + H2O [cytoplasm] → ADP [cytoplasm] + Glycyl-L-tyrosine [cytoplasm] + H+ [cytoplasm] + phosphate [cytoplasm]. Glycyl-L-tyrosine transport via ABC system, encoded by Mycobacterium_abscessus_subsp_bolletii_BD__.RAST.CDS.990 or Mycobacterium_abscessus_subsp_bolletii_BD__.RAST.CDS.669 or Mycobacterium_abscessus_subsp_bolletii_BD__.RAST.CDS.412 or Mycobacterium_abscessus_subsp_bolletii_BD__.RAST.CDS.2768.